7,8-dihydroneopterin triphosphate biosynthesis in Meira miltonrushii

Class: Cofactor biosynthesis. Proteins placed by automatic annotation (unreviewed entries).

Other members. Genes: FA14DRAFT_122783 (A0A316VF95)
